One subsystem of EMBL GEMs Jannaschia seosinensis CECT 7799, a genome-scale metabolic model of Jannaschia seosinensis CECT 7799: 104 reactions and 78 genes.
The model file names no subsystems; reactions are grouped by the subsystem or pathway that their identifiers have in BiGG, VMH, KEGG or MetaCyc, so a group may be only a fragment of its pathway.

1. 4-aminobenzoate synthase, EC 4.1.3.38
   4-amino-4-deoxychorismate -> 4-Aminobenzoate + H+ + Pyruvate  (cytosol)
   Genes: WP_055662262.1

2. Dihydropteroate synthase, EC 2.5.1.15
   4-Aminobenzoate + 6-hydroxymethyl-dihydropterin pyrophosphate -> Dihydropteroate + Diphosphate  (cytosol)
   Genes: WP_055665041.1

3. Dihydrofolate synthase, EC 6.3.2.17
   ATP + Dihydropteroate + L-Glutamate -> ADP + 7,8-Dihydrofolate + H+ + Phosphate  (cytosol)
   Genes: WP_083480311.1

4. Dihydrofolate reductase, EC 1.5.1.3
   7,8-Dihydrofolate + H+ + NADPH <-> NADP+ + 5,6,7,8-Tetrahydrofolate  (cytosol)

5. 1-deoxy-D-xylulose 5-phosphate synthase, EC 2.2.1.7
   Glyceraldehyde 3-phosphate + H+ + Pyruvate -> CO2 + 1-deoxy-D-xylulose 5-phosphate  (cytosol)
   Genes: WP_055664726.1

6. 1-deoxy-D-xylulose reductoisomerase, EC 1.1.1.267
   1-deoxy-D-xylulose 5-phosphate + H+ + NADPH -> 2-C-methyl-D-erythritol 4-phosphate + NADP+  (cytosol)
   Genes: WP_055664995.1

7. 2-C-methyl-D-erythritol 4-phosphate cytidylyltransferase, EC 2.7.7.60
   2-C-methyl-D-erythritol 4-phosphate + CTP + H+ -> 4-(cytidine 5'-diphospho)-2-C-methyl-D-erythritol + Diphosphate  (cytosol)

8. 4-(cytidine 5'-diphospho)-2-C-methyl-D-erythritol kinase, EC 2.7.1.148
   4-(cytidine 5'-diphospho)-2-C-methyl-D-erythritol + ATP -> 2-phospho-4-(cytidine 5'-diphospho)-2-C-methyl-D-erythritol + ADP + H+  (cytosol)

9. 2-C-methyl-D-erythritol 2,4-cyclodiphosphate synthase, EC 4.6.1.12
   2-phospho-4-(cytidine 5'-diphospho)-2-C-methyl-D-erythritol -> 2-C-methyl-D-erythritol 2,4-cyclodiphosphate + CMP  (cytosol)
   Genes: WP_055664479.1

10. 2C-methyl-D-erythritol 2,4 cyclodiphosphate dehydratase
   2-C-methyl-D-erythritol 2,4-cyclodiphosphate + NADH -> 1-hydroxy-2-methyl-2-(E)-butenyl 4-diphosphate + H2O + NAD+  (cytosol)
   Genes: WP_055664353.1

11. 1-hydroxy-2-methyl-2-(E)-butenyl 4-diphosphate reductase (dmpp), EC 1.17.1.2
   H+ + 1-hydroxy-2-methyl-2-(E)-butenyl 4-diphosphate + NADH -> Dimethylallyl diphosphate + H2O + NAD+  (cytosol)
   Genes: WP_055662061.1 or WP_055663448.1

12. Dimethylallyltranstransferase, EC 2.5.1.1
   Dimethylallyl diphosphate + Isopentenyl diphosphate -> Geranyl diphosphate + Diphosphate  (cytosol)
   Genes: WP_083480665.1

13. Geranyltranstransferase, EC 2.5.1.10
   Geranyl diphosphate + Isopentenyl diphosphate -> Farnesyl diphosphate + Diphosphate  (cytosol)
   Genes: WP_055664498.1 or WP_083480665.1

14. Heme O synthase, EC 2.5.1.-
   Farnesyl diphosphate + H2O + Protoheme -> Heme O + Diphosphate  (cytosol)
   Genes: WP_055663375.1

15. Octaprenyl pyrophosphate synthase, EC 2.5.1.90
   Farnesyl diphosphate + 5 Isopentenyl diphosphate -> All-trans-Octaprenyl diphosphate + 5 Diphosphate  (cytosol)

16. 1,4-dihydroxy-2-naphthoate octaprenyltransferase
   1,4-Dihydroxy-2-naphthoate + All-trans-Octaprenyl diphosphate -> 2-Demethylmenaquinone 8 + CO2 + H+ + Diphosphate  (cytosol)

17. S-adenosylmethione:2-demethylmenaquinone methyltransferase
   2-Demethylmenaquinone 8 + S-Adenosyl-L-methionine -> S-Adenosyl-L-homocysteine + H+ + Menaquinone 8  (cytosol)
   Genes: WP_055662677.1

18. Undecaprenyl diphosphate synthase, EC 2.5.1, 2.5.1.31, 2.5.1.
   Farnesyl diphosphate + 8 Isopentenyl diphosphate -> 8 Diphosphate + Undecaprenyl diphosphate  (cytosol)
   Genes: WP_055664996.1

19. Isopentenyl-diphosphate D-isomerase, EC 5.3.3.2
   Isopentenyl diphosphate <-> Dimethylallyl diphosphate  (cytosol)
   Genes: WP_055663200.1

20. 1-hydroxy-2-methyl-2-(E)-butenyl 4-diphosphate reductase (ipdp), EC 1.17.1.2
   H+ + 1-hydroxy-2-methyl-2-(E)-butenyl 4-diphosphate + NADH -> H2O + Isopentenyl diphosphate + NAD+  (cytosol)
   Genes: WP_055662061.1 or WP_055663448.1

21. Pyridoxine 5'-phosphate synthase
   1-deoxy-D-xylulose 5-phosphate + NAD+ + O-Phospho-4-hydroxy-L-threonine -> CO2 + H+ + 2 H2O + NADH + Pyridoxine 5'-phosphate + Phosphate  (cytosol)

22. Pyridoxine 5-phosphate phosphatase, EC 3.1.3.74
   H2O + Pyridoxine 5'-phosphate -> Phosphate + Pyridoxine  (cytosol)
   Genes: WP_055664985.1

23. Aspartate 1-decarboxylase, EC 4.1.1.15
   L-Aspartate + H+ -> Beta-Alanine + CO2  (cytosol)
   Genes: WP_055662272.1

24. Pantothenate synthase, EC 6.3.2.1
   Beta-Alanine + ATP + (R)-Pantoate -> AMP + H+ + (R)-Pantothenate + Diphosphate  (cytosol)

25. Pantothenate kinase, EC 2.7.1.33
   ATP + (R)-Pantothenate -> D-4'-Phosphopantothenate + ADP + H+  (cytosol)
   Genes: WP_055662578.1

26. Cyclic pyranopterin monophosphate synthase, EC 4.1.99.18
   GTP + H2O -> Cyclic pyranopterin monophosphate + Diphosphate  (cytosol)

27. Molybdopterin synthase
   Cyclic pyranopterin monophosphate + Cu2+ + 2 MoaD Protein with thiocarboxylate -> 5 H+ + 2 MoaD Protein with carboxylate + Molybdopterin  (cytosol)
   Genes: WP_055662734.1 and WP_055662735.1

28. Molybdopterin synthase sulfurylase
   ATP + H+ + MoaD Protein with carboxylate -> MoaD Protein with bound AMP + Diphosphate  (cytosol)
   Genes: WP_055664578.1

29. MoaD sulfuration (nadh, assumed)
   IscS with bound sulfur + MoaD Protein with bound AMP + NADH -> AMP + IscS sulfur acceptor protein + MoaD Protein with thiocarboxylate + NAD+  (cytosol)

30. ISC Cysteine desulfuration
   L-Cysteine + IscS sulfur acceptor protein -> L-Alanine + IscS with bound sulfur  (cytosol)
   Genes: WP_055663761.1

31. Alanine transaminase
   L-Alanine + Pyridoxal 5'-phosphate -> Pyridoxamine 5'-phosphate + Pyruvate  (cytosol)
   Genes: WP_055661826.1

32. Hypothetical enyme, EC 3.1.3.74
   H2O + Pyridoxamine 5'-phosphate -> Phosphate + Pyridoxamine  (cytosol)
   Genes: WP_055664985.1

33. Pyridoxamine 5'-phosphate oxidase, EC 1.4.3.5
   H2O + O2 + Pyridoxamine 5'-phosphate -> Hydrogen peroxide + Ammonium + Pyridoxal 5'-phosphate  (cytosol)
   Genes: WP_055665002.1

34. D-alanine transaminase
   D-Alanine + Pyridoxal 5'-phosphate -> Pyridoxamine 5'-phosphate + Pyruvate  (cytosol)
   Genes: WP_055661826.1

35. Pyridoxal 5-phosphate phosphatase, EC 3.1.3.74
   H2O + Pyridoxal 5'-phosphate -> Phosphate + Pyridoxal  (cytosol)
   Genes: WP_055664985.1

36. Pyridoxal kinase, EC 2.7.1.35
   ATP + Pyridoxal -> ADP + H+ + Pyridoxal 5'-phosphate  (cytosol)

37. Molybdopterin adenylyltransferase, EC 2.7.7.75
   ATP + H+ + Molybdopterin -> Adenylated molybdopterin + Diphosphate  (cytosol)
   Genes: WP_055662994.1

38. Bis-molybdenum cofactor synthase
   Molybdenum cofactor + Adenylated molybdopterin -> AMP + Bis-molybdenum cofactor + Cu2+  (cytosol)
   Genes: WP_055661888.1 or WP_055662070.1

39. Bis-molybdopterin guanine dinucleotide synthase (single GDP)
   Bis-molybdenum cofactor + GTP + H+ -> Bis-molybdopterin mono-guanine dinucleotide + Diphosphate  (cytosol)
   Genes: WP_055662068.1 or WP_055662069.1

40. Bis-molybdopterin guanine dinucleotide synthase
   Bis-molybdopterin mono-guanine dinucleotide + GTP + H+ -> Bis-molybdopterin guanine dinucleotide + Diphosphate  (cytosol)
   Genes: WP_055662068.1 or WP_055662069.1

41. Molybdenum cofactor synthase
   2 H+ + Molybdate + Adenylated molybdopterin -> AMP + Cu2+ + H2O + Molybdenum cofactor  (cytosol)
   Genes: WP_055661888.1 or WP_055662070.1

42. 3,4-Dihydroxy-2-butanone-4-phosphate synthase, EC 4.1.99.12
   D-Ribulose 5-phosphate -> 3,4-dihydroxy-2-butanone 4-phosphate + Formate + H+  (cytosol)
   Genes: WP_055662999.1 or WP_055664698.1

43. Riboflavin synthase, EC 2.5.1.78
   4-(1-D-Ribitylamino)-5-aminouracil + 3,4-dihydroxy-2-butanone 4-phosphate -> 6,7-Dimethyl-8-(1-D-ribityl)lumazine + 2 H2O + Phosphate  (cytosol)
   Genes: WP_055662998.1

44. Riboflavin synthase, EC 2.5.1.9
   2 6,7-Dimethyl-8-(1-D-ribityl)lumazine -> 4-(1-D-Ribitylamino)-5-aminouracil + Riboflavin  (cytosol)
   Genes: WP_055662998.1 or WP_055663001.1

45. Riboflavin kinase, EC 2.7.1.26
   ATP + Riboflavin -> ADP + FMN + H+  (cytosol)

46. FMN adenylyltransferase, EC 2.7.7.2
   ATP + FMN + H+ -> FAD + Diphosphate  (cytosol)

47. FMN reductase, EC 1.5.1.42
   FMN + H+ + NADH -> Reduced FMN + NAD+  (cytosol)
   Genes: WP_055664686.1

48. 1,4-dihydroxy-2-napthoyl-CoA synthase
   H+ + O-Succinylbenzoyl-CoA -> 1,4-dihydroxy-2-napthoyl-CoA + H2O  (cytosol)

49. 1,4-dihydroxy-2-napthoyl-CoA thioesterase
   1,4-dihydroxy-2-napthoyl-CoA + H2O -> CoA + 1,4-Dihydroxy-2-naphthoate + H+  (cytosol)
   Genes: WP_055663932.1

50. Erythrose 4-phosphate dehydrogenase, EC 1.2.1.72
   D-Erythrose 4-phosphate + H2O + NAD+ <-> 4-Phospho-D-erythronate + 2 H+ + NADH  (cytosol)
   Genes: WP_055664927.1

51. Erythronate 4-phosphate (4per) dehydrogenase, EC 1.1.1.290
   4-Phospho-D-erythronate + NAD+ <-> H+ + NADH + 2-Oxo-3-hydroxy-4-phosphobutanoate  (cytosol)

52. O-Phospho-4-hydroxy-L-threonine:2-oxoglutarate aminotransferase, EC 2.6.1.52
   L-Glutamate + 2-Oxo-3-hydroxy-4-phosphobutanoate <-> 2-Oxoglutarate + O-Phospho-4-hydroxy-L-threonine  (cytosol)

53. 4-Hydroxy-L-threonine synthase, EC 4.2.3.1
   H2O + O-Phospho-4-hydroxy-L-threonine -> 4-Hydroxy-L-threonine + Phosphate  (cytosol)
   Genes: WP_055663379.1

54. 4-Hydroxy-L-threonine kinase, EC 2.7.1
   4-Hydroxy-L-threonine + ATP -> ADP + H+ + O-Phospho-4-hydroxy-L-threonine  (cytosol)

55. GDP diphosphokinase, EC 2.7.6.5
   ATP + GDP -> AMP + H+ + Guanosine 3',5'-bis(diphosphate)  (cytosol)
   Genes: WP_055662439.1 or WP_055663442.1

56. Guanosine-3',5'-bis(diphosphate) 3'-diphosphatase, EC 3.1.7.2
   H2O + Guanosine 3',5'-bis(diphosphate) -> GDP + Diphosphate  (cytosol)
   Genes: WP_055662439.1 or WP_055663442.1

57. Gamma-glutamylcysteine synthetase, EC 6.3.2.2
   ATP + L-Cysteine + L-Glutamate -> ADP + Gamma-L-Glutamyl-L-cysteine + H+ + Phosphate  (cytosol)

58. Glutathione synthetase, EC 6.3.2.3
   ATP + Gamma-L-Glutamyl-L-cysteine + Glycine -> ADP + Reduced glutathione + H+ + Phosphate  (cytosol)
   Genes: WP_055662448.1

59. Formaldehyde glutathione ligase (spontaneous), EC 4.4.1.22
   Formaldehyde + Reduced glutathione <-> Hydroxymethylglutathione  (cytosol)
   Genes: none (spontaneous)

60. Formaldehyde dehydrogenase, EC 1.1.1, 1.1.1.284
   Hydroxymethylglutathione + NAD+ <-> S-Formylglutathione + H+ + NADH  (cytosol)
   Genes: WP_055662309.1

61. S-Formylglutathione hydralase, EC 3.1.2.12
   S-Formylglutathione + H2O -> Formate + Reduced glutathione + H+  (cytosol)
   Genes: WP_055664604.1

62. Glutathione oxidoreductase, EC 1.8.1.7
   Oxidized glutathione + H+ + NADPH <-> 2 Reduced glutathione + NADP+  (cytosol)
   Genes: WP_055664370.1

63. GTP cyclohydrolase I, EC 3.5.4.16
   GTP + H2O -> 2-Amino-4-hydroxy-6-(erythro-1,2,3-trihydroxypropyl)dihydropteridine triphosphate + Formate + H+  (cytosol)
   Genes: WP_055665038.1

64. Dihydroneopterin triphosphate pyrophosphatase, EC 3.6.1.67
   2-Amino-4-hydroxy-6-(erythro-1,2,3-trihydroxypropyl)dihydropteridine triphosphate + H2O -> Dihydroneopterin monophosphate + H+ + Diphosphate  (cytosol)
   Genes: WP_055661949.1 or WP_055662289.1 or WP_055662300.1 or WP_055663104.1

65. Dihydroneopterin monophosphate dephosphorylase, EC 3.6.1.-
   Dihydroneopterin monophosphate + H2O -> Dihydroneopterin + Phosphate  (cytosol)
   Genes: WP_055661949.1 or WP_055662289.1 or WP_055663104.1

66. Dihydroneopterin aldolase reversible, EC 4.1.2.25
   Dihydroneopterin <-> 6-hydroxymethyl dihydropterin + Glycolaldehyde  (cytosol)
   Genes: WP_055662807.1 or WP_055665042.1

67. 6-hydroxymethyl-dihydropterin pyrophosphokinase, EC 2.7.6.3
   6-hydroxymethyl dihydropterin + ATP -> 6-hydroxymethyl-dihydropterin pyrophosphate + AMP + H+  (cytosol)
   Genes: WP_055663444.1

68. GTP cyclohydrolase II (25drapp), EC 3.5.4.25
   GTP + 3 H2O -> 2,5-Diamino-6-(ribosylamino)-4-(3H)-pyrimidinone 5'-phosphate + Formate + 2 H+ + Diphosphate  (cytosol)
   Genes: WP_055662999.1 or WP_055664698.1

69. Diaminohydroxyphosphoribosylaminopryrimidine deaminase (25drapp), EC 3.5.4.26
   2,5-Diamino-6-(ribosylamino)-4-(3H)-pyrimidinone 5'-phosphate + H+ + H2O -> 5-Amino-6-(5'-phosphoribosylamino)uracil + Ammonium  (cytosol)
   Genes: WP_055661847.1

70. 5-amino-6-(5-phosphoribosylamino)uracil reductase, EC 1.1.1.193
   5-Amino-6-(5'-phosphoribosylamino)uracil + H+ + NADPH -> 5-Amino-6-(5'-phosphoribitylamino)uracil + NADP+  (cytosol)
   Genes: WP_055661847.1

71. Pyrimidine phosphatase, EC 3.1.3.-
   5-Amino-6-(5'-phosphoribitylamino)uracil + H2O -> 4-(1-D-Ribitylamino)-5-aminouracil + Phosphate  (cytosol)

72. GTP diphosphokinase, EC 2.7.6.5
   ATP + GTP -> AMP + Guanosine 3'-diphosphate 5'-triphosphate + H+  (cytosol)
   Genes: WP_055662439.1 or WP_055663442.1

73. Guanosine 3'-diphosphate 5'-triphosphate 3'-diphosphatase, EC 3.1.7.2
   Guanosine 3'-diphosphate 5'-triphosphate + H2O -> GTP + Diphosphate  (cytosol)
   Genes: WP_055663442.1

74. Hydroxyethylthiazole kinase, EC 2.7.1.50
   4-Methyl-5-(2-hydroxyethyl)-thiazole + ATP -> 4-Methyl-5-(2-phosphoethyl)-thiazole + ADP + H+  (cytosol)

75. Thiamine-phosphate diphosphorylase, EC 2.5.1.3
   2-Methyl-4-amino-5-hydroxymethylpyrimidine diphosphate + 4-Methyl-5-(2-phosphoethyl)-thiazole + H+ -> Diphosphate + Thiamin monophosphate  (cytosol)
   Genes: WP_055664579.1 or WP_055664872.1

76. Thiamine-phosphate kinase, EC 2.7.4.16
   ATP + Thiamin monophosphate -> ADP + Thiamine diphosphate  (cytosol)

77. Hydroxymethylpyrimidine kinase (ATP), EC 2.7.1.49
   4-Amino-5-hydroxymethyl-2-methylpyrimidine + ATP -> 4-Amino-2-methyl-5-phosphomethylpyrimidine + ADP + H+  (cytosol)
   Genes: WP_055664583.1

78. Phosphomethylpyrimidine kinase, EC 2.7.4.7
   4-Amino-2-methyl-5-phosphomethylpyrimidine + ATP -> 2-Methyl-4-amino-5-hydroxymethylpyrimidine diphosphate + ADP  (cytosol)
   Genes: WP_055664583.1

79. 3-methyl-2-oxobutanoate hydroxymethyltransferase, EC 2.1.2.11
   3-Methyl-2-oxobutanoate + H2O + 5,10-Methylenetetrahydrofolate -> 2-Dehydropantoate + 5,6,7,8-Tetrahydrofolate  (cytosol)

80. 2-dehydropantoate 2-reductase, EC 1.1.1.169
   2-Dehydropantoate + H+ + NADPH -> NADP+ + (R)-Pantoate  (cytosol)
   Genes: WP_055664917.1 or WP_055665050.1

81. NAD diphosphatase, EC 3.6.1.9
   H2O + NAD+ -> AMP + 2 H+ + NMN  (cytosol)
   Genes: WP_055662970.1 or WP_055664837.1

82. NAD kinase, EC 2.7.1.23
   ATP + NAD+ -> ADP + H+ + NADP+  (cytosol)
   Genes: WP_055661827.1

83. NAD synthase (nh3), EC 6.3.1.5
   ATP + Deamino-NAD+ + Ammonium -> AMP + H+ + NAD+ + Diphosphate  (cytosol)

84. Nicotinamidase, EC 3.5.1.19
   H2O + Nicotinamide -> Nicotinate + Ammonium  (cytosol)
   Genes: WP_055663172.1

85. Nicotinic acid mononucleotide pyrophosphorylase, EC 6.3.4.21
   ATP + H2O + Nicotinate + 5-Phospho-alpha-D-ribose 1-diphosphate -> ADP + Nicotinate D-ribonucleotide + Phosphate + Diphosphate  (cytosol)
   Genes: WP_055663178.1

86. Phosphopantothenoylcysteine decarboxylase, EC 4.1.1.36
   N-((R)-4-Phosphopantothenoyl)-L-cysteine + H+ -> CO2 + Pantetheine 4'-phosphate  (cytosol)
   Genes: WP_055662442.1

87. Pantetheine-phosphate adenylyltransferase, EC 2.7.7.3
   ATP + H+ + Pantetheine 4'-phosphate -> Dephospho-CoA + Diphosphate  (cytosol)
   Genes: WP_055664818.1

88. Dephospho-CoA kinase, EC 2.7.1.24
   ATP + Dephospho-CoA -> ADP + CoA + H+  (cytosol)
   Genes: WP_055663602.1

89. Ribosylnicotinamide kinase, EC 2.7.1.22
   ATP + N Ribosylnicotinamide C11H15N2O5 -> ADP + H+ + NMN  (cytosol)
   Genes: WP_055662396.1

90. 5'-deoxyadenosine nuclosidase
   5'-Deoxyadenosine + H2O -> 5'-deoxyribose + Adenine  (cytosol)

91. Coproporphyrinogen oxidase (O2 required), EC 1.3.3.3
   Coproporphyrinogen III + 2 H+ + O2 -> 2 CO2 + 2 H2O + Protoporphyrinogen IX  (cytosol)
   Genes: WP_055663009.1

92. Protoporphyrinogen oxidase (aerobic), EC 1.3.3.4
   1.5 O2 + Protoporphyrinogen IX -> 3 H2O + Protoporphyrin  (cytosol)
   Genes: WP_055663604.1 or WP_055663791.1

93. Ferrochelatase, EC 4.99.1.1
   Fe2+ + Protoporphyrin -> 2 H+ + Protoheme  (cytosol)
   Genes: WP_055662342.1

94. Oxygen Independent coproporphyrinogen-III oxidase, EC 1.3.99.22
   2 S-Adenosyl-L-methionine + Coproporphyrinogen III -> 2 CO2 + 2 5'-Deoxyadenosine + 2 L-Methionine + Protoporphyrinogen IX  (cytosol)
   Genes: WP_055661955.1 or WP_055663631.1

95. Glutamate-1-semialdehyde aminotransferase, EC 5.4.3.8
   L-Glutamate 1-semialdehyde <-> 5-Amino-4-oxopentanoate  (cytosol)

96. Porphobilinogen synthase, EC 4.2.1.24
   2 5-Amino-4-oxopentanoate -> H+ + 2 H2O + Porphobilinogen  (cytosol)
   Genes: WP_055663944.1

97. Hydroxymethylbilane synthase, EC 4.3.1.8
   H2O + 4 Porphobilinogen -> Hydroxymethylbilane + 4 Ammonium  (cytosol)

98. Uroporphyrinogen-III synthase, EC 4.2.1.75
   Hydroxymethylbilane -> H2O + Uroporphyrinogen III  (cytosol)
   Genes: WP_055664909.1

99. Uroporphyrinogen methyltransferase, EC 2.1.1.107
   2 S-Adenosyl-L-methionine + Uroporphyrinogen III -> 2 S-Adenosyl-L-homocysteine + Dihydrosirohydrochlorin + H+  (cytosol)
   Genes: WP_055662513.1 or WP_055664909.1

100. Sirohydrochlorin dehydrogenase (NAD), EC 1.3.1.76
   Dihydrosirohydrochlorin + NAD+ -> H+ + NADH + Sirohydrochlorin  (cytosol)
   Genes: WP_055662513.1

101. Sirohydrochlorin ferrochelatase, EC 4.99.1.4
   Fe2+ + Sirohydrochlorin -> 3 H+ + Siroheme  (cytosol)
   Genes: WP_055662513.1

102. Uroporphyrinogen decarboxylase (uroporphyrinogen III), EC 4.1.1.37
   4 H+ + Uroporphyrinogen III -> 4 CO2 + Coproporphyrinogen III  (cytosol)
   Genes: WP_055662961.1

103. Glutamyl-tRNA reductase, EC 1.2.1.70
   L-Glutamyl-tRNA(Glu) + H+ + NADPH -> L-Glutamate 1-semialdehyde + NADP+ + TRNA (Glu)  (cytosol)

104. Glutamyl-tRNA synthetase, EC 6.1.1.24
   ATP + L-Glutamate + TRNA (Glu) -> AMP + L-Glutamyl-tRNA(Glu) + Diphosphate  (cytosol)
   Genes: WP_055661885.1 or WP_055662495.1

Genes: WP_055663379.1, WP_055662262.1, WP_055661826.1, WP_055662677.1, WP_055661847.1, WP_055662272.1, WP_055661888.1, WP_055662070.1, WP_055662068.1, WP_055662069.1, WP_055663009.1, WP_055661955.1, WP_055663631.1, WP_055662999.1, WP_055664698.1, WP_083480311.1, WP_055663932.1, WP_055662807.1, WP_055665042.1, WP_055665041.1, WP_083480665.1, WP_055662061.1, WP_055663448.1, WP_055661949.1, WP_055662289.1, WP_055663104.1, WP_055662300.1, WP_055663602.1, WP_055664917.1, WP_055665050.1, WP_055664995.1, WP_055664726.1, WP_055664927.1, WP_055662309.1, WP_055662342.1, WP_055664686.1, WP_055662439.1, WP_055663442.1, WP_055661885.1, WP_055662495.1, WP_055664498.1, WP_055664370.1, WP_055662448.1, WP_055665038.1, WP_055663375.1, WP_055664583.1, WP_055663444.1, WP_055664985.1, WP_055663761.1, WP_055663200.1, WP_055664353.1, WP_055664479.1, WP_055662994.1, WP_055662734.1, WP_055662735.1, WP_055664578.1, WP_055662970.1, WP_055664837.1, WP_055661827.1, WP_055663178.1, WP_055663172.1, WP_055662578.1, WP_055663944.1, WP_055662442.1, WP_055663604.1, WP_055663791.1, WP_055664818.1, WP_055665002.1, WP_055662998.1, WP_055663001.1, WP_055662396.1, WP_055664604.1, WP_055662513.1, WP_055664579.1, WP_055664872.1, WP_055664996.1, WP_055664909.1, WP_055662961.1

Subsystem: Cofactor and Prosthetic Group Biosynthesis